Pentose phosphate pathway in Heligmosomoides polygyrus

Class: Carbohydrate degradation. Proteins placed by automatic annotation (unreviewed entries).

Sub-pathway: D-ribose 5-phosphate from D-ribulose 5-phosphate (non-oxidative stage)
Step 1 of 1: ribose-5-phosphate isomerase (EC 5.3.1.6). Genes: A0A183GP05
  aldehydo-D-ribose 5-phosphate = D-ribulose 5-phosphate [RHEA:14657]

Sub-pathway: D-glyceraldehyde 3-phosphate and beta-D-fructose 6-phosphate from D-ribose 5-phosphate and D-xylulose 5-phosphate (non-oxidative stage)
Step 2 of 3: transaldolase (EC 2.2.1.2). Genes: A0A183FQ32
  D-sedoheptulose 7-phosphate + D-glyceraldehyde 3-phosphate = D-erythrose 4-phosphate + beta-D-fructose 6-phosphate [RHEA:17053]

Sub-pathway: D-ribulose 5-phosphate from D-glucose 6-phosphate (oxidative stage)
Step 3 of 3: phosphogluconate dehydrogenase (NADP(+)-dependent, decarboxylating) (EC 1.1.1.44). Genes: A0A183FKF8
  6-phospho-D-gluconate + NADP(+) = D-ribulose 5-phosphate + CO2 + NADPH [RHEA:10116]

Not placed at a step:
Other members. Genes: A0A183FKF9
